EMBL GEMs Streptomyces thermoautotrophicus UBT1: Methionine Metabolism
Organism: Streptomyces thermoautotrophicus UBT1
19 reactions and 12 genes.
The model file names no subsystems; reactions are grouped by the subsystem or pathway that their identifiers have in BiGG, VMH, KEGG or MetaCyc, so a group may be only a fragment of its pathway.

1. Homoserine O trans acetylase (HSERTA), EC 2.3.1.31
   Acetyl-CoA + L-Homoserine <-> CoA + O Acetyl L homoserine  (cytosol)
   Genes: WP_066889954.1

2. O acetylhomoserine  thiol  lyase (AHSERL2), EC 2.5.1.49
   Hydrogen sulfide + O Acetyl L homoserine -> Acetate + H+ + L-Homocysteine  (cytosol)
   Genes: WP_067067903.1

3. Adenosylhomocysteinase (AHCi), EC 3.3.1.1
   S-Adenosyl-L-homocysteine + H2O <-> Adenosine + L-Homocysteine  (cytosol)
   Genes: WP_066889275.1 or WP_066889277.1

4. Cystathionine beta synthase (CYSTS), EC 4.2.1.22
   L-Homocysteine + L-Serine -> L-Cystathionine + H2O  (cytosol)
   Genes: WP_066884221.1

5. Cystathionine g lyase (CYSTGL), EC 4.4.1.1
   L-Cystathionine + H2O -> 2-Oxobutanoate + L-Cysteine + Ammonium  (cytosol)
   Genes: WP_067067903.1

6. Metb1 (METB1), EC 2.5.1.48
   L-Cysteine + O Acetyl L homoserine -> Acetate + L-Cystathionine + H+  (cytosol)
   Genes: WP_067067903.1

7. O-succinylhomoserine lyase (L-cysteine) (SHSL1), EC 2.5.1.48
   L-Cysteine + O-Succinyl-L-homoserine -> L-Cystathionine + H+ + Succinate  (cytosol)
   Genes: WP_067067903.1

8. Homocysteine S-methyltransferase (HCYSMT), EC 2.1.1.10
   S-Adenosyl-L-methionine + L-Homocysteine -> S-Adenosyl-L-homocysteine + H+ + L-Methionine  (cytosol)
   Genes: WP_067072031.1

9. Cytosine 5 methyltransferase (CYTOM), EC 2.1.1.37
   S-Adenosyl-L-methionine + Cytosine <-> S-Adenosyl-L-homocysteine + H+ + 5-Methylcytosine  (cytosol)

10. Methionine adenosyltransferase (METAT), EC 2.5.1.6
   ATP + H2O + L-Methionine -> S-Adenosyl-L-methionine + Phosphate + Diphosphate  (cytosol)
   Genes: WP_067068427.1

11. Methionine g lyase (METGL), EC 4.4.1.11
   H2O + L-Methionine -> 2-Oxobutanoate + Ammonium + Methanethiol  (cytosol)
   Genes: WP_067067903.1

12. Methionine oxidation (spontaneous) (METOX1s)
   Hydrogen peroxide + L-Methionine -> H2O + L-Methionine Sulfoxide  (cytosol)
   Genes: none (spontaneous)

13. L-methionine-S-oxide reductase (METSOXR1), EC 1.8.4.14
   L-Methionine Sulfoxide + Reduced thioredoxin -> H2O + L-Methionine + Oxidized thioredoxin  (cytosol)
   Genes: (WP_066883096.1 and WP_066884271.1) or (WP_066884271.1 and WP_066885146.1)

14. Methionine oxidation 2 (spontaneous) (METOX2s)
   Hydrogen peroxide + L-Methionine -> H2O + L-methionine-R-sulfoxide  (cytosol)
   Genes: none (spontaneous)

15. L-methionine-R-sulfoxide reductase (METSOXR2), EC 1.8.4.14
   L-methionine-R-sulfoxide + Reduced thioredoxin -> H2O + L-Methionine + Oxidized thioredoxin  (cytosol)
   Genes: WP_067070926.1

16. Methionine synthase (METS), EC 2.1.1.13
   5-Methyltetrahydrofolate + L-Homocysteine -> H+ + L-Methionine + 5,6,7,8-Tetrahydrofolate  (cytosol)
   Genes: WP_066887724.1

17. Homoserine O-succinyltransferase (HSST), EC 2.3.1.46
   L-Homoserine + Succinyl-CoA -> CoA + O-Succinyl-L-homoserine  (cytosol)

18. O-succinylhomoserine lyase (H2S) (SHSL2r), EC 2.5.1.48
   Hydrogen sulfide + O-Succinyl-L-homoserine -> H+ + L-Homocysteine + Succinate  (cytosol)
   Genes: WP_067067903.1

19. O succinylhomoserine lyase  elimination   reversible (SHSL4r), EC 4.2.99.9
   H2O + O-Succinyl-L-homoserine -> 2-Oxobutanoate + H+ + Ammonium + Succinate  (cytosol)
   Genes: WP_067067903.1